A KEGG organism pathway
Organism: Paraburkholderia aromaticivorans (Prokaryotes > Bacteria > Betaproteobacteria > Paraburkholderia)
Derived from the reference map by orthology, which does not show that the pathway is active here.

[Reaction sequence 1]
1) beta-D-Glucose 6-phosphate => D-Glucono-1,5-lactone 6-phosphate. beta-D-Glucose 6-phosphate + NADP+ <=> D-Glucono-1,5-lactone 6-phosphate + NADPH + H+ (R02736, EC 1.1.1.363, 1.1.1.49). Catalysed by glucose-6-phosphate 1-dehydrogenase: zwf (CJU94_20940), zwf (CJU94_01045), CJU94_28200. Alternatively: beta-D-Glucose 6-phosphate + NAD+ <=> D-Glucono-1,5-lactone 6-phosphate + NADH + H+ (R10907, EC 1.1.1.363). Catalysed by glucose-6-phosphate 1-dehydrogenase: zwf, CJU94_28200.
2) D-Glucono-1,5-lactone 6-phosphate => 6-Phospho-D-gluconate. D-Glucono-1,5-lactone 6-phosphate + H2O <=> 6-Phospho-D-gluconate (R02035, EC 3.1.1.31). Catalysed by 6-phosphogluconolactonase: pgl (CJU94_01050); 6-phosphogluconolactonase: CJU94_19125.
3) 6-Phospho-D-gluconate => D-Ribulose 5-phosphate. 6-Phospho-D-gluconate + NADP+ <=> D-Ribulose 5-phosphate + CO2 + NADPH + H+ (R01528, EC 1.1.1.44). Catalysed by 6-phosphogluconate dehydrogenase: gnd (CJU94_22480), CJU94_32545. Alternatively: 6-Phospho-D-gluconate + NAD+ <=> D-Ribulose 5-phosphate + CO2 + NADH + H+ (R10221, EC 1.1.1.343). Catalysed by 6-phosphogluconate dehydrogenase: gnd, CJU94_32545.
4) D-Ribulose 5-phosphate <=> D-Xylulose 5-phosphate (R01529, EC 5.1.3.1). Catalysed by ribulose-phosphate 3-epimerase: CJU94_07470, rpe (CJU94_31150), rpe (CJU94_38045).
5) From the product of step 3: D-Ribulose 5-phosphate <=> D-Ribose 5-phosphate. D-Ribose 5-phosphate <=> D-Ribulose 5-phosphate (R01056, EC 5.3.1.6). Catalysed by ribose 5-phosphate isomerase A: CJU94_16695.
6) D-Ribose 5-phosphate + D-Xylulose 5-phosphate <=> Sedoheptulose 7-phosphate + D-Glyceraldehyde 3-phosphate. Sedoheptulose 7-phosphate + D-Glyceraldehyde 3-phosphate <=> D-Ribose 5-phosphate + D-Xylulose 5-phosphate (R01641, EC 2.2.1.1). Catalysed by transketolase: tkt (CJU94_31825), CJU94_31845, CJU94_31850, tkt (CJU94_08000), CJU94_30940, CJU94_30945, tkt (CJU94_31140), tkt (CJU94_22615), CJU94_37790, tkt (CJU94_38035).
7) Sedoheptulose 7-phosphate + D-Glyceraldehyde 3-phosphate <=> D-Erythrose 4-phosphate + D-Fructose 6-phosphate (R08575, EC 2.2.1.2). Catalysed by transaldolase: tal (CJU94_19195).
8) D-Erythrose 4-phosphate + D-Xylulose 5-phosphate <=> D-Fructose 6-phosphate + D-Glyceraldehyde 3-phosphate. D-Fructose 6-phosphate + D-Glyceraldehyde 3-phosphate <=> D-Erythrose 4-phosphate + D-Xylulose 5-phosphate (R01067, EC 2.2.1.1). Catalysed by transketolase: tkt, CJU94_31845, CJU94_31850, CJU94_30940, CJU94_30945, CJU94_37790.
9) D-Fructose 6-phosphate <=> alpha-D-Glucose 6-phosphate. alpha-D-Glucose 6-phosphate <=> D-Fructose 6-phosphate (R13199, EC 5.3.1.9). Catalysed by glucose-6-phosphate isomerase: CJU94_15420.
10) alpha-D-Glucose 6-phosphate <=> beta-D-Glucose 6-phosphate (R02739, EC 5.3.1.9). Catalysed by glucose-6-phosphate isomerase: CJU94_15420.

[Reaction sequence 2]
1) beta-D-Glucose 6-phosphate => D-Glucono-1,5-lactone 6-phosphate. Reaction R02736 (zwf, CJU94_28200), as in step 1 of reaction sequence 1.
2) D-Glucono-1,5-lactone 6-phosphate => 6-Phospho-D-gluconate. Reaction R02035 (pgl, CJU94_19125), as in step 2 of reaction sequence 1.
3) 6-Phospho-D-gluconate => 2-Dehydro-3-deoxy-6-phospho-D-gluconate. 6-Phospho-D-gluconate <=> 2-Dehydro-3-deoxy-6-phospho-D-gluconate + H2O (R02036, EC 4.2.1.12). Catalysed by phosphogluconate dehydratase: CJU94_08105.
4) 2-Dehydro-3-deoxy-6-phospho-D-gluconate <=> D-Glyceraldehyde 3-phosphate + Pyruvate (R05605, EC 4.1.2.14). Catalysed by 2-dehydro-3-deoxyphosphogluconate aldolase / (4S)-4-hydroxy-2-oxoglutarate aldolase: CJU94_08110.

[Reaction sequence 3 (genes listed for only part of it)]
1) D-Ribulose 5-phosphate + Formaldehyde <=> D-arabino-Hex-3-ulose 6-phosphate. Reaction R05338. No gene is listed for this step.
2) D-arabino-Hex-3-ulose 6-phosphate <=> D-Fructose 6-phosphate. Reaction R05339. No gene is listed for this step.
3) D-Fructose 6-phosphate => D-Fructose 1,6-bisphosphate. ATP + D-Fructose 6-phosphate <=> ADP + D-Fructose 1,6-bisphosphate (R00756, EC 2.7.1.11). Catalysed by 6-phosphofructokinase 2: CJU94_13505.
4) D-Fructose 1,6-bisphosphate <=> D-Glyceraldehyde 3-phosphate. D-Fructose 1,6-bisphosphate <=> Glycerone phosphate + D-Glyceraldehyde 3-phosphate (R01068, EC 4.1.2.13). Catalysed by fructose-bisphosphate aldolase, class I: CJU94_22505; fructose-bisphosphate aldolase, class II: CJU94_31145, CJU94_38040, CJU94_08590.

[Further reactions]
* D-Ribose 5-phosphate <=> 5-Phospho-alpha-D-ribose 1-diphosphate. ATP + D-Ribose 5-phosphate <=> AMP + 5-Phospho-alpha-D-ribose 1-diphosphate (R01049, EC 2.7.6.1). Catalysed by ribose-phosphate pyrophosphokinase: CJU94_03360.
* 2-Dehydro-3-deoxy-D-gluconate => 2-Dehydro-3-deoxy-6-phospho-D-gluconate. ATP + 2-Dehydro-3-deoxy-D-gluconate <=> ADP + 2-Dehydro-3-deoxy-6-phospho-D-gluconate (R01541, EC 2.7.1.45). Catalysed by 2-dehydro-3-deoxygluconokinase: CJU94_13940, CJU94_15915.
* D-Xylulose 5-phosphate => D-Glyceraldehyde 3-phosphate. D-Xylulose 5-phosphate + Orthophosphate <=> Acetyl phosphate + D-Glyceraldehyde 3-phosphate + H2O (R01621, EC 4.1.2.9). Catalysed by xylulose-5-phosphate/fructose-6-phosphate phosphoketolase: CJU94_22465.
* D-Fructose 1,6-bisphosphate => D-Fructose 6-phosphate. D-Fructose 1,6-bisphosphate + H2O <=> D-Fructose 6-phosphate + Orthophosphate (R00762, EC 3.1.3.11). Catalysed by fructose-1,6-bisphosphatase I / sedoheptulose-1,7-bisphosphatase: CJU94_38025, CJU94_31130; fructose-1,6-bisphosphatase I: CJU94_09605.
* alpha-D-Glucose 6-phosphate <=> beta-D-Fructose 6-phosphate (R02740, EC 5.3.1.9). Catalysed by glucose-6-phosphate isomerase: CJU94_15420.
* D-Gluconic acid => 6-Phospho-D-gluconate. ATP + D-Gluconic acid <=> ADP + 6-Phospho-D-gluconate (R01737, EC 2.7.1.12). Catalysed by gluconokinase: CJU94_08120.
* D-Gluconic acid <=> 2-Keto-D-gluconic acid. D-Gluconic acid + NADP+ <=> 2-Keto-D-gluconic acid + NADPH + H+ (R01739, EC 1.1.1.215). Catalysed by glyoxylate/hydroxypyruvate/2-ketogluconate reductase: CJU94_10290, CJU94_34420, CJU94_13950.
* D-Gluconic acid => 2-Keto-D-gluconic acid. D-Gluconic acid + FAD <=> 2-Keto-D-gluconic acid + FADH2 (R01741, EC 1.1.99.3). Catalysed by gluconate 2-dehydrogenase alpha chain: CJU94_24305; gluconate 2-dehydrogenase gamma chain: CJU94_24300.
* D-Glycerate => 2-Phospho-D-glycerate. D-Glycerate + ATP <=> 2-Phospho-D-glycerate + ADP (R08572, EC 2.7.1.165). Catalysed by glycerate 2-kinase: CJU94_11960.
* D-Glucose => D-Glucono-1,5-lactone. D-Glucose + Quinone <=> D-Glucono-1,5-lactone + Hydroquinone (R00305, EC 1.1.5.9). Catalysed by glucose dehydrogenase: CJU94_29365.
* D-Glucono-1,5-lactone => D-Gluconic acid. D-Glucono-1,5-lactone + H2O <=> D-Gluconic acid (R01519, EC 3.1.1.17). Catalysed by gluconolactonase: CJU94_35380, CJU94_34390, CJU94_26390.
* D-Ribose <=> D-Ribose 5-phosphate. ATP + D-Ribose <=> ADP + D-Ribose 5-phosphate (R01051, EC 2.7.1.15). Catalysed by ribokinase: rbsK (CJU94_22195), rbsK (CJU94_26525).
* alpha-D-Ribose 1-phosphate <=> D-Ribose 5-phosphate (R01057, EC 5.4.2.2). Catalysed by phosphomannomutase / phosphoglucomutase: CJU94_01580.
* 2-Deoxy-D-ribose 5-phosphate <=> D-Glyceraldehyde 3-phosphate. 2-Deoxy-D-ribose 5-phosphate <=> D-Glyceraldehyde 3-phosphate + Acetaldehyde (R01066, EC 4.1.2.4). Catalysed by deoxyribose-phosphate aldolase: deoC (CJU94_22205).
* Deoxyribose <=> 2-Deoxy-D-ribose 5-phosphate. 2-Deoxy-D-ribose 5-phosphate + ADP <=> Deoxyribose + ATP (R02750, EC 2.7.1.15). Catalysed by ribokinase: rbsK.
* D-Glucose => D-Glucono-1,5-lactone. D-Glucose + Ubiquinone <=> D-Glucono-1,5-lactone + Ubiquinol (R06620, EC 1.1.5.2). Catalysed by quinoprotein glucose dehydrogenase: CJU94_11985.
* D-Ribose 1,5-bisphosphate => 5-Phospho-alpha-D-ribose 1-diphosphate. D-Ribose 1,5-bisphosphate + ATP <=> 5-Phospho-alpha-D-ribose 1-diphosphate + ADP (R06836, EC 2.7.4.23). Catalysed by ribose 1,5-bisphosphokinase: CJU94_32705.

This pathway is Pentose phosphate pathway - Paraburkholderia aromaticivorans.
KEGG pathway parb00030
Class: Metabolism > Carbohydrate metabolism

[Modules complete in this genome]
* Pentose phosphate pathway (Pentose phosphate cycle) (M00004)
* PRPP biosynthesis, ribose-5P => PRPP (M00005)
* Pentose phosphate pathway, oxidative phase, glucose-6P => ribulose-5P (M00006)
* Pentose phosphate pathway, non-oxidative phase, fructose-6P => ribose-5P (M00007)
* Entner-Doudoroff pathway, glucose-6P => glyceraldehyde-3P + pyruvate (M00008)
